Pathway: Glycosaminoglycan biosynthesis - chondroitin sulfate / dermatan sulfate - Contarinia nasturtii (swede midge)
KEGG pathway cns00532
Organism: Contarinia nasturtii (swede midge) (Eukaryotes > Animals > Insects > Diptera)
Genes are placed on KEGG's reference pathway by orthology. The organism may not use every step.
Class: Metabolism > Glycan biosynthesis and metabolism

Glycosaminoglycan biosynthesis, linkage tetrasaccharide (module M00057, complete in this genome)
(1) [Protein]-L-serine => (Xyl)1 (Ser)1. UDP-D-xylose + [Protein]-L-serine <=> UDP + G00154 (R05925, EC 2.4.2.26). Catalysed by protein xylosyltransferase: oxt (116347016).
(2) (Xyl)1 (Ser)1 => (Gal)1 (Xyl)1 (Ser)1. UDP-D-galactose + G00154 <=> UDP + G00155 (R05926, EC 2.4.1.133). Catalysed by xylosylprotein 4-beta-galactosyltransferase: beta4GalT7 (116336709).
(3) (Gal)1 (Xyl)1 (Ser)1 => (Gal)2 (Xyl)1 (Ser)1. UDP-D-galactose + G00155 <=> UDP + G00156 (R05927, EC 2.4.1.134). Catalysed by galactosylxylosylprotein 3-beta-galactosyltransferase: beta3GalTII (116341215).
(4) (Gal)2 (Xyl)1 (Ser)1 => (Gal)2 (GlcA)1 (Xyl)1 (Ser)1. UDP-D-glucuronate + G00156 <=> UDP + G00157 (R05928, EC 2.4.1.135). Catalysed by galactosylgalactosylxylosylprotein 3-beta-glucuronosyltransferase 3: GlcAT-I (116339531).

Glycosaminoglycan biosynthesis, chondroitin sulfate backbone (module M00058, complete in this genome)
(1) (Gal)2 (GlcA)1 (Xyl)1 (Ser)1 => (Gal)2 (GalNAc)1 (GlcA)1 (Xyl)1 (Ser)1. UDP-N-acetyl-D-galactosamine + G00157 <=> UDP + G00158 (R05929, EC 2.4.1.174). Catalysed by chondroitin sulfate N-acetylgalactosaminyltransferase 1/2: Csgalnact (116345176).
(2) (Gal)2 (GalNAc)1 (GlcA)1 (Xyl)1 (Ser)1 => (Gal)2 (GalNAc)1 (GlcA)2 (Xyl)1 (Ser)1. UDP-D-glucuronate + G00158 <=> UDP + G00159 (R05931, EC 2.4.1.226). Catalysed by chondroitin polymerizing factor: Chpf (116346164); chondroitin sulfate synthase: Chsy (116343865).
(3) (Gal)2 (GalNAc)1 (GlcA)2 (Xyl)1 (Ser)1 => (Gal)2 (GalNAc)2 (GlcA)2 (Xyl)1 (Ser)1. UDP-N-acetyl-D-galactosamine + G00159 <=> UDP + G00160 (R05932, EC 2.4.1.175). Catalysed by chondroitin polymerizing factor: Chpf; chondroitin sulfate synthase: Chsy.

Other genes on the map
  116338952: carbohydrate sulfotransferase 11 [K01017; EC 2.8.2.5]
  116341670: carbohydrate sulfotransferase 14-like [K01017; EC 2.8.2.5]

Modules complete in this genome
  Glycosaminoglycan biosynthesis, linkage tetrasaccharide (M00057)
  Glycosaminoglycan biosynthesis, chondroitin sulfate backbone (M00058)
